PS > lightreaction > photosystem I > LHC-I;PS > lightreaction > photosystem II > LHC-II
Chlamydomonas reinhardtii, MapMan bin assignment (MapMan 3, JGI v5.5)

Parent bin: PS > lightreaction > photosystem I > LHC-I;PS > lightreaction > photosystem II

Genes assigned to this bin (1):
- CHLRE_10g454734v5 (uncharacterized protein)
